EMBL GEMs Neptuniibacter marinus ATR 1 1: Oxidative Phosphorylation
Organism: Neptuniibacter marinus ATR 1 1
22 reactions and 27 genes.
The model file names no subsystems; reactions are grouped by the subsystem or pathway that their identifiers have in BiGG, VMH, KEGG or MetaCyc, so a group may be only a fragment of its pathway.

1. Cytochrome oxidase bd (ubiquinol-8: 2 protons)
   2 H+ [cytosol] + 0.5 O2 [cytosol] + Ubiquinol-8 [cytosol] → H2O [cytosol] + Ubiquinone-8 [cytosol] + 2 H+ [extracellular space]
   Genes: WP_067861761.1 and WP_067861764.1

2. Cytochrome oxidase bd (ubiquinol-8: 2 protons) (periplasm)
   2 H+ [cytosol] + 0.5 O2 [cytosol] + Ubiquinol-8 [cytosol] → H2O [cytosol] + Ubiquinone-8 [cytosol] + 2 H+ [periplasm]
   Genes: WP_067861761.1 and WP_067861764.1

3. Glucose dehydrogenase (ubiquinone-8 as acceptor)
   Ubiquinone-8 [cytosol] + D-Glucose [extracellular space] + H2O [extracellular space] → Ubiquinol-8 [cytosol] + D-Gluconate [extracellular space] + H+ [extracellular space]
   Genes: WP_067868414.1

4. Glucose dehydrogenase (ubiquinone-8 as acceptor) (periplasm)
   Ubiquinone-8 [cytosol] + D-Glucose [periplasm] + H2O [periplasm] → Ubiquinol-8 [cytosol] + D-Gluconate [periplasm] + H+ [periplasm]
   Genes: WP_067868414.1

5. L-Lactate dehydrogenase (ubiquinone), EC 1.1.2.3
   L-Lactate + Ubiquinone-8 → Pyruvate + Ubiquinol-8  (cytosol)
   Genes: WP_067862331.1 or (WP_067866336.1 and WP_067866338.1 and WP_075107941.1)

6. NADH dehydrogenase (ubiquinone-8 )
   H+ + NADH + Ubiquinone-8 → NAD+ + Ubiquinol-8  (cytosol)
   Genes: WP_067861758.1 or WP_067865523.1

7. NADPH Quinone Reductase (Ubiquinone-8)
   H+ + NADPH + Ubiquinone-8 → NADP+ + Ubiquinol-8  (cytosol)
   Genes: WP_067868008.1

8. NAD transhydrogenase, EC 1.6.1.3
   NAD+ + NADPH → NADH + NADP+  (cytosol)
   Genes: WP_067865440.1

9. Nitrite Reductase (NADH), EC 1.7.1.4
   5 H+ + 3 NADH + Nitrite → 2 H2O + 3 NAD+ + Ammonium  (cytosol)
   Genes: WP_067863430.1 and WP_075107897.1

10. QRr
   H+ + NADPH + Ubiquinone → NADP+ + Ubiquinol  (cytosol)
   Genes: WP_067866833.1

11. Succinate dehydrogenase (irreversible)
   Ubiquinone-8 + Succinate → Fumarate + Ubiquinol-8  (cytosol)
   Genes: WP_067866998.1 and WP_067867000.1 and WP_067867002.1 and WP_067867088.1

12. Thioredoxin reductase (NADPH), EC 1.8.1.9
   H+ + NADPH + Oxidized thioredoxin → NADP+ + Reduced thioredoxin  (cytosol)
   Genes: WP_067864425.1 or WP_067865667.1 or WP_067866330.1 or WP_067869585.1 or (WP_067863000.1 and WP_067869585.1) or (WP_067865667.1 and WP_067869585.1)

13. CYO1b
   0.5 O2 + 2 Ferrocytochrome c C42H53FeN8O6S2 → H2O + 2 Ferricytochrome c  (cytosol)

14. CYO1 KT
   2 H+ [cytosol] + Ubiquinol-8 [cytosol] + 2 Ferricytochrome c [cytosol] → Ubiquinone-8 [cytosol] + 2 H+ [periplasm] + 2 Ferrocytochrome c C42H53FeN8O6S2 [cytosol]
   Genes: WP_067869629.1 and WP_067869632.1 and WP_067869636.1

15. Cytochrome oxidase bd (menaquinol-8: 2 protons) (periplasm)
   2 H+ [cytosol] + Menaquinol 8 [cytosol] + 0.5 O2 [cytosol] → H2O [cytosol] + Menaquinone 8 [cytosol] + 2 H+ [periplasm]
   Genes: WP_067861761.1 and WP_067861764.1

16. L-Lactate dehydrogenase (menaquinone), EC 1.1.2.3
   L-Lactate + Menaquinone 8 → Menaquinol 8 + Pyruvate  (cytosol)
   Genes: WP_067862331.1 or (WP_067866336.1 and WP_067866338.1 and WP_075107941.1)

17. Dimethyl sulfoxide reductase (Menaquinol 8) (periplasm)
   Menaquinol 8 [cytosol] + Dimethyl sulfoxide [periplasm] → Menaquinone 8 [cytosol] + Dimethyl sulfide [periplasm] + H2O [periplasm]

18. NADH dehydrogenase (menaquinone-8 & 0 protons)
   H+ + Menaquinone 8 + NADH → Menaquinol 8 + NAD+  (cytosol)
   Genes: WP_067865523.1 or WP_067867525.1

19. NADPH Quinone Reductase (Menaquinone-8)
   H+ + Menaquinone 8 + NADPH → Menaquinol 8 + NADP+  (cytosol)
   Genes: WP_067867525.1

20. NADH dehydrogenase (demethylmenaquinone-8 & 0 protons)
   2-Demethylmenaquinone 8 + H+ + NADH → 2-Demethylmenaquinol 8 + NAD+  (cytosol)
   Genes: WP_067865523.1

21. Tetrathionate Dehydrogenase Demethylmenaquinol 8 periplasm
   2-Demethylmenaquinol 8 [cytosol] + Tetrathionate [periplasm] → 2-Demethylmenaquinone 8 [cytosol] + 2 H+ [periplasm] + 2 Thiosulfate [periplasm]

22. Trimethylamine N-oxide reductase (demethylmenaquinol 8) (periplasm)
   2-Demethylmenaquinol 8 [cytosol] + H+ [periplasm] + Trimethylamine N-oxide [periplasm] → 2-Demethylmenaquinone 8 [cytosol] + H2O [periplasm] + Trimethylamine [periplasm]